Organism: Physcomitrium patens
Source: MapMan bin assignment (PLAZA 5.0)

Genes assigned to this bin (5):
- LOC112288984 (triosephosphate isomerase, chloroplastic)
- LOC112283121 (triosephosphate isomerase, cytosolic)
- Pp3c1_9830
- LOC112293281 (triosephosphate isomerase, chloroplastic)
- LOC112278222 (triosephosphate isomerase, chloroplastic)

MapMan bin: Photosynthesis > calvin cycle > triosephosphate isomerase
Identifier: 1.2.4
Parent bin: Photosynthesis > calvin cycle
